Styrene degradation in Sulfurihydrogenibium sp. (strain YO3AOP1)
Subsystem of Path2Models BMID000000141332, a genome-scale metabolic model of Sulfurihydrogenibium sp. (strain YO3AOP1). It holds 1 reaction and 1 gene.
The model assigns no subsystems; reactions are grouped by the KEGG pathway of their KEGG reaction, so a group may be only a fragment of its pathway. Arrows are two-way because the pipeline did not curate directions.

1. R05551 (MNXR55043_i), EC 3.5.1.4, 3.5.1.49
   H2O + acrylamide ⇌ acrylate + NH4(+)  (intracellular)
   Genes: MetaCyc_GI6I_510_MONOMER